Organism: Hordeum vulgare
Source: MapMan bin assignment (PLAZA 5.0)

P1 family (11):
Horvu_MOREX_7H01G290400, Horvu_MOREX_5H01G381700, Horvu_MOREX_6H01G210400, Horvu_MOREX_7H01G581800, Horvu_MOREX_5H01G559200, Horvu_MOREX_7H01G648600, Horvu_MOREX_4H01G443300, Horvu_MOREX_7H01G602800, Horvu_MOREX_6H01G221500, Horvu_MOREX_2H01G592300, Horvu_MOREX_7H01G581500

P2 family (15):
Horvu_MOREX_1H01G047200 Horvu_MOREX_1H01G431000 Horvu_MOREX_1H01G495800 Horvu_MOREX_2H01G618400 Horvu_MOREX_3H01G634000 Horvu_MOREX_4H01G063800 Horvu_MOREX_4H01G088400 Horvu_MOREX_4H01G319000 Horvu_MOREX_4H01G399200 Horvu_MOREX_5H01G112000 Horvu_MOREX_5H01G236000 Horvu_MOREX_5H01G438300 Horvu_MOREX_6H01G203300 Horvu_MOREX_6H01G237900 Horvu_MOREX_7H01G317200

P3 family (9):
Horvu_MOREX_1H01G401800, Horvu_MOREX_2H01G692900, Horvu_MOREX_4H01G029100, Horvu_MOREX_4H01G451500, Horvu_MOREX_5H01G005200, Horvu_MOREX_6H01G542600, Horvu_MOREX_7H01G162100, Horvu_MOREX_7H01G685300, Horvu_MOREX_Un01G014400

P4 family (16):
Horvu_MOREX_1H01G000100 Horvu_MOREX_1H01G214600 Horvu_MOREX_1H01G527800 Horvu_MOREX_2H01G269300 Horvu_MOREX_2H01G405000 Horvu_MOREX_3H01G254900 Horvu_MOREX_4H01G270000 Horvu_MOREX_4H01G276100 Horvu_MOREX_4H01G508400 Horvu_MOREX_5H01G554800 Horvu_MOREX_5H01G605400 Horvu_MOREX_6H01G207900 Horvu_MOREX_6H01G592700 Horvu_MOREX_7H01G282400 Horvu_MOREX_7H01G509800 Horvu_MOREX_7H01G649500

P5 family (1):
Horvu_MOREX_1H01G389900

MapMan bin: Solute transport > primary active transport > P-type ATPase superfamily
Identifier: 24.1.2
Parent bin: Solute transport > primary active transport
Child terms with annotated genes: Solute transport > primary active transport > P-type ATPase superfamily > P1 family (11); Solute transport > primary active transport > P-type ATPase superfamily > P2 family (15); Solute transport > primary active transport > P-type ATPase superfamily > P3 family (9); Solute transport > primary active transport > P-type ATPase superfamily > P4 family (16); Solute transport > primary active transport > P-type ATPase superfamily > P5 family (1)
